Pathway: Porphyrin metabolism - Nostoc flagelliforme
KEGG pathway nfl00860
Organism: Nostoc flagelliforme (Prokaryotes > Bacteria > Cyanobacteriota > Nostoc)
The steps and any description are KEGG's general ones. This genome's genes are matched to them by orthology.
Class: Metabolism > Metabolism of cofactors and vitamins

Heme biosynthesis, plants and bacteria, glutamate => heme (module M00121, complete in this genome)
Step 1: L-Glutamate => L-Glutamyl-tRNA(Glu). tRNA(Glu) + L-Glutamate + ATP <=> L-Glutamyl-tRNA(Glu) + Diphosphate + AMP (R05578, EC 6.1.1.17). Catalysed by glutamyl-tRNA synthetase: COO91_03539.
Step 2: L-Glutamyl-tRNA(Glu) => (S)-4-Amino-5-oxopentanoate. L-Glutamyl-tRNA(Glu) + NADPH + H+ <=> (S)-4-Amino-5-oxopentanoate + tRNA(Glu) + NADP+ (R04109, EC 1.2.1.70). Catalysed by glutamyl-tRNA reductase: COO91_04475, COO91_11136.
Step 3: (S)-4-Amino-5-oxopentanoate => 5-Aminolevulinate. 5-Aminolevulinate <=> (S)-4-Amino-5-oxopentanoate (R02272, EC 5.4.3.8). Catalysed by glutamate-1-semialdehyde 2,1-aminomutase: COO91_04214, COO91_07670.
Step 4: 5-Aminolevulinate => Porphobilinogen. 2 5-Aminolevulinate <=> Porphobilinogen + 2 H2O (R00036, EC 4.2.1.24). Catalysed by porphobilinogen synthase: COO91_04568.
Step 5: Porphobilinogen => Hydroxymethylbilane. 4 Porphobilinogen + H2O <=> Hydroxymethylbilane + 4 Ammonia (R00084, EC 2.5.1.61). Catalysed by hydroxymethylbilane synthase: COO91_04621, COO91_11140.
Step 6: Hydroxymethylbilane => Uroporphyrinogen III. Hydroxymethylbilane <=> Uroporphyrinogen III + H2O (R03165, EC 4.2.1.75). Catalysed by uroporphyrinogen-III synthase: COO91_00442; uroporphyrinogen III methyltransferase / synthase: COO91_06225.
Step 7: Uroporphyrinogen III => Coproporphyrinogen III. Uroporphyrinogen III <=> Coproporphyrinogen III + 4 CO2 (R03197, EC 4.1.1.37). Catalysed by uroporphyrinogen decarboxylase: COO91_06340, COO91_11139.
Step 8: Coproporphyrinogen III => Protoporphyrinogen IX. Coproporphyrinogen III + Oxygen <=> Protoporphyrinogen IX + 2 CO2 + 2 H2O (R03220, EC 1.3.3.3). Catalysed by coproporphyrinogen III oxidase: COO91_02674, COO91_11142. Alternatively: Coproporphyrinogen III + 2 S-Adenosyl-L-methionine <=> Protoporphyrinogen IX + 2 CO2 + 2 L-Methionine + 2 5'-Deoxyadenosine (R06895, EC 1.3.98.3). Catalysed by oxygen-independent coproporphyrinogen III oxidase: COO91_03119.
Step 9: Protoporphyrinogen IX => Protoporphyrin. Protoporphyrinogen IX + 3 Acceptor <=> Protoporphyrin + 3 Reduced acceptor (R12605, EC 1.3.99.-). Catalysed by protoporphyrinogen IX oxidase: COO91_05858.
Step 10: Protoporphyrin => Heme. Protoporphyrin + Fe2+ <=> Heme + 2 H+ (R00310, EC 4.98.1.1). Catalysed by protoporphyrin/coproporphyrin ferrochelatase: COO91_03164, COO91_03493.

Cobalamin biosynthesis, anaerobic, uroporphyrinogen III => sirohydrochlorin => cobyrinate a,c-diamide (module M00924, partly present)
Step 1: Uroporphyrinogen III => Precorrin 2. 2 S-Adenosyl-L-methionine + Uroporphyrinogen III <=> 2 S-Adenosyl-L-homocysteine + Precorrin 2 (R03194, EC 2.1.1.107). Catalysed by uroporphyrin-III C-methyltransferase: COO91_06213; uroporphyrinogen III methyltransferase / synthase: COO91_06225.
Step 2: Precorrin 2 => Sirohydrochlorin. Reaction R03947. No gene is listed for this step.
Step 3: Sirohydrochlorin => Cobalt-sirohydrochlorin. Sirohydrochlorin + Cobalt ion <=> Cobalt-sirohydrochlorin + 2 H+ (R05807, EC 4.99.1.3). Catalysed by sirohydrochlorin cobaltochelatase: COO91_06212.
Step 4: Cobalt-sirohydrochlorin => Cobalt-factor III. Cobalt-sirohydrochlorin + S-Adenosyl-L-methionine <=> Cobalt-factor III + S-Adenosyl-L-homocysteine (R05808, EC 2.1.1.151). Catalysed by precorrin-2/cobalt-factor-2 C20-methyltransferase: COO91_00302.
Step 5: Cobalt-factor III => Cobalt-precorrin 4. S-Adenosyl-L-methionine + Cobalt-factor III + Reduced acceptor <=> S-Adenosyl-L-homocysteine + Cobalt-precorrin 4 + Acceptor (R11580, EC 2.1.1.272). Catalysed by cobalt-precorrin 5A hydrolase / cobalt-factor III methyltransferase / precorrin-3B C17-methyltransferase: COO91_00702.
Step 6: Cobalt-precorrin 4 => Cobalt-precorrin 5A. Cobalt-precorrin 4 + S-Adenosyl-L-methionine <=> Cobalt-precorrin 5A + S-Adenosyl-L-homocysteine (R05810, EC 2.1.1.271). Catalysed by precorrin-4/cobalt-precorrin-4 C11-methyltransferase: COO91_04430.
Step 7: Cobalt-precorrin 5A => Cobalt-precorrin 5B. Cobalt-precorrin 5A + H2O <=> Cobalt-precorrin 5B + Acetaldehyde (R07772, EC 3.7.1.12). Catalysed by cobalt-precorrin 5A hydrolase / cobalt-factor III methyltransferase / precorrin-3B C17-methyltransferase: COO91_00702.
Step 8: Cobalt-precorrin 5B => Cobalt-precorrin 6. Cobalt-precorrin 5B + S-Adenosyl-L-methionine <=> Cobalt-precorrin 6 + S-Adenosyl-L-homocysteine (R07773, EC 2.1.1.195). Catalysed by cobalt-precorrin-5B (C1)-methyltransferase: COO91_07046.
Step 9: Cobalt-precorrin 6 => Cobalt-dihydro-precorrin 6. Cobalt-precorrin 6 + NADH + H+ <=> Cobalt-dihydro-precorrin 6 + NAD+ (R05812, EC 1.3.1.106). Catalysed by precorrin-6A/cobalt-precorrin-6A reductase: COO91_00713.
Step 10: Cobalt-dihydro-precorrin 6 => Cobalt-precorrin 7. Cobalt-dihydro-precorrin 6 + S-Adenosyl-L-methionine <=> Cobalt-precorrin 7 + S-Adenosyl-L-homocysteine + CO2 (R07774, EC 2.1.1.196). Catalysed by precorrin-6B C5,15-methyltransferase / cobalt-precorrin-6B C5,C15-methyltransferase: COO91_07185; cobalt-precorrin-6B (C15)-methyltransferase: COO91_02758.
Step 11: Cobalt-precorrin 7 => Cobalt-precorrin 8. Cobalt-precorrin 7 + S-Adenosyl-L-methionine <=> Cobalt-precorrin 8 + S-Adenosyl-L-homocysteine (R07775, EC 2.1.1.289). Catalysed by precorrin-6B C5,15-methyltransferase / cobalt-precorrin-6B C5,C15-methyltransferase: COO91_07185.
Step 12: Cobalt-precorrin 8 <=> Cobyrinate (R05814, EC 5.4.99.60). Catalysed by precorrin-8X/cobalt-precorrin-8 methylmutase: COO91_03588, COO91_04273.
Step 13: Cobyrinate => Cob(II)yrinate a,c diamide. Cobyrinate + 2 L-Glutamine + 2 ATP + 2 H2O <=> Cob(II)yrinate a,c diamide + 2 L-Glutamate + 2 ADP + 2 Orthophosphate (R05815, EC 6.3.5.11). Catalysed by cobyrinic acid a,c-diamide synthase: COO91_04291.

Cobalamin biosynthesis, aerobic, uroporphyrinogen III => precorrin 2 => cobyrinate a,c-diamide (module M00925, partly present)
Step 1: Uroporphyrinogen III => Precorrin 2. Reaction R03194 (COO91_06213, COO91_06225), as in step 1 of module M00924.
Step 2: Precorrin 2 => Precorrin 3A. S-Adenosyl-L-methionine + Precorrin 2 <=> S-Adenosyl-L-homocysteine + Precorrin 3A + H+ (R03948, EC 2.1.1.130). Catalysed by precorrin-2/cobalt-factor-2 C20-methyltransferase: COO91_00302.
Step 3: Precorrin 3A => Precorrin 3B. Reaction R05217. No gene is listed for this step.
Step 4: Precorrin 3B => Precorrin 4. S-Adenosyl-L-methionine + Precorrin 3B <=> S-Adenosyl-L-homocysteine + Precorrin 4 (R05180, EC 2.1.1.131). Catalysed by cobalt-precorrin 5A hydrolase / cobalt-factor III methyltransferase / precorrin-3B C17-methyltransferase: COO91_00702.
Step 5: Precorrin 4 => Precorrin 5. S-Adenosyl-L-methionine + Precorrin 4 <=> S-Adenosyl-L-homocysteine + Precorrin 5 (R05181, EC 2.1.1.133). Catalysed by precorrin-4/cobalt-precorrin-4 C11-methyltransferase: COO91_04430.
Step 6: Precorrin 5 => Precorrin 6X. Reaction R05219. No gene is listed for this step.
Step 7: Precorrin 6X => Precorrin 6Y. Precorrin 6Y + NADP+ <=> Precorrin 6X + NADPH + H+ (R05150, EC 1.3.1.54). Catalysed by precorrin-6A/cobalt-precorrin-6A reductase: COO91_00713.
Step 8: Precorrin 6Y => Precorrin 8X. 2 S-Adenosyl-L-methionine + Precorrin 6Y <=> 2 S-Adenosyl-L-homocysteine + Precorrin 8X + CO2 (R05149, EC 2.1.1.132). Catalysed by precorrin-6B C5,15-methyltransferase / cobalt-precorrin-6B C5,C15-methyltransferase: COO91_07185.
Step 9: Precorrin 8X <=> Hydrogenobyrinate (R05177, EC 5.4.99.61). Catalysed by precorrin-8X/cobalt-precorrin-8 methylmutase: COO91_03588, COO91_04273.
Step 10: Hydrogenobyrinate => Hydrogenobyrinate a,c diamide. Hydrogenobyrinate + 2 L-Glutamine + 2 ATP + 2 H2O <=> Hydrogenobyrinate a,c diamide + 2 Orthophosphate + 2 L-Glutamate + 2 ADP (R05224, EC 6.3.5.9). Catalysed by cobyrinic acid a,c-diamide synthase: COO91_04291.
Step 11: Hydrogenobyrinate a,c diamide => Cob(II)yrinate a,c diamide. Hydrogenobyrinate a,c diamide + Cobalt ion + ATP + H2O <=> Cob(II)yrinate a,c diamide + Orthophosphate + ADP + H+ (R05227, EC 6.6.1.2). Catalysed by cobaltochelatase CobN: COO91_00565.

Cobalamin biosynthesis, cobyrinate a,c-diamide => cobalamin (module M00122, partly present)
Step 1: Cob(II)yrinate a,c diamide => Adenosyl cobyrinate a,c diamide. 2 ATP + 2 Cob(II)yrinate a,c diamide + [Reduced NADPH---hemoprotein reductase] <=> 2 Triphosphate + 2 Adenosyl cobyrinate a,c diamide + [Oxidized NADPH---hemoprotein reductase] (R12184, EC 2.5.1.17). Catalysed by cob(I)alamin adenosyltransferase: COO91_03264; cob(I)alamin adenosyltransferase: COO91_04226, COO91_06186.
Step 2: Adenosyl cobyrinate a,c diamide => Adenosyl cobyrinate hexaamide. Adenosyl cobyrinate a,c diamide + 4 L-Glutamine + 4 ATP + 4 H2O <=> Adenosyl cobyrinate hexaamide + 4 L-Glutamate + 4 Orthophosphate + 4 ADP (R05225, EC 6.3.5.10). Catalysed by adenosylcobyric acid synthase: COO91_05711.
Step 3: Adenosyl cobyrinate hexaamide => Adenosyl cobinamide. ATP + Adenosyl cobyrinate hexaamide + (R)-1-Aminopropan-2-ol <=> ADP + Orthophosphate + Adenosyl cobinamide (R07302, EC 6.3.1.10). Catalysed by adenosylcobinamide-phosphate synthase: COO91_06817.
Step 4: Adenosyl cobinamide => Adenosyl cobinamide phosphate. Adenosyl cobinamide + ATP <=> Adenosyl cobinamide phosphate + ADP (R05221, EC 2.7.1.156). Catalysed by adenosylcobinamide kinase / adenosylcobinamide-phosphate guanylyltransferase: COO91_02997. Alternatively: Adenosyl cobinamide + GTP <=> Adenosyl cobinamide phosphate + GDP (R06558, EC 2.7.1.156). Catalysed by adenosylcobinamide kinase / adenosylcobinamide-phosphate guanylyltransferase: COO91_02997.
  Alternative to steps 3-4: Adenosyl cobyrinate hexaamide => Adenosyl cobinamide phosphate. Adenosyl cobyrinate hexaamide + D-1-Aminopropan-2-ol O-phosphate + ATP <=> Adenosyl cobinamide phosphate + ADP + Orthophosphate (R06529, EC 6.3.1.10). Catalysed by adenosylcobinamide-phosphate synthase: COO91_06817.
Step 5: Adenosyl cobinamide phosphate => Adenosine-GDP-cobinamide. Adenosyl cobinamide phosphate + GTP <=> Adenosine-GDP-cobinamide + Diphosphate (R05222, EC 2.7.7.62). Catalysed by adenosylcobinamide kinase / adenosylcobinamide-phosphate guanylyltransferase: COO91_02997.
Step 6: New starting compound: Dimethylbenzimidazole => N1-(5-Phospho-alpha-D-ribosyl)-5,6-dimethylbenzimidazole. Reaction R04148. No gene is listed for this step.
Step 7: N1-(5-Phospho-alpha-D-ribosyl)-5,6-dimethylbenzimidazole => alpha-Ribazole. Reaction R04594. No gene is listed for this step.
Step 8: Adenosine-GDP-cobinamide + alpha-Ribazole => Cobamide coenzyme. Cobamide coenzyme + GMP <=> Adenosine-GDP-cobinamide + alpha-Ribazole (R05223, EC 2.7.8.26). Catalysed by adenosylcobinamide-GDP ribazoletransferase: COO91_06991.

Further reactions
  Coproporphyrin III => Fe-coproporphyrin III. Fe-coproporphyrin III + 2 H+ <=> Coproporphyrin III + Fe2+ (R11329, EC 4.99.1.9). Catalysed by protoporphyrin/coproporphyrin ferrochelatase: COO91_03164, COO91_03493.
  Cob(I)yrinate a,c diamide => Adenosyl cobyrinate a,c diamide. Cob(I)yrinate a,c diamide + ATP <=> Adenosyl cobyrinate a,c diamide + Triphosphate (R05220, EC 2.5.1.17). Catalysed by cob(I)alamin adenosyltransferase: COO91_03264; cob(I)alamin adenosyltransferase: COO91_04226, COO91_06186.
  Uroporphyrinogen I => Coproporphyrinogen I. Uroporphyrinogen I <=> Coproporphyrinogen I + 4 CO2 (R04972, EC 4.1.1.37). Catalysed by uroporphyrinogen decarboxylase: COO91_06340, COO91_11139.
  Protoporphyrin => Magnesium protoporphyrin. ATP + Protoporphyrin + Magnesium cation + H2O <=> ADP + Orthophosphate + Magnesium protoporphyrin + 2 H+ (R03877, EC 6.6.1.1). Catalysed by magnesium chelatase subunit H: COO91_04100, COO91_06769; magnesium chelatase subunit D: COO91_03514; magnesium chelatase subunit I: COO91_07328.
  Magnesium protoporphyrin => Magnesium protoporphyrin monomethyl ester. S-Adenosyl-L-methionine + Magnesium protoporphyrin <=> S-Adenosyl-L-homocysteine + Magnesium protoporphyrin monomethyl ester (R04237, EC 2.1.1.11). Catalysed by magnesium-protoporphyrin O-methyltransferase: COO91_05967.
  Magnesium protoporphyrin monomethyl ester => 13(1)-Hydroxy-magnesium-protoporphyrin IX 13-monomethyl ester. Magnesium protoporphyrin monomethyl ester + NADPH + H+ + Oxygen <=> 13(1)-Hydroxy-magnesium-protoporphyrin IX 13-monomethyl ester + NADP+ + H2O (R06265, EC 1.14.13.81). Catalysed by magnesium-protoporphyrin IX monomethyl ester (oxidative) cyclase: COO91_01779, COO91_03121.
  13(1)-Hydroxy-magnesium-protoporphyrin IX 13-monomethyl ester => 13(1)-Oxo-magnesium-protoporphyrin IX 13-monomethyl ester. 13(1)-Hydroxy-magnesium-protoporphyrin IX 13-monomethyl ester + NADPH + H+ + Oxygen <=> 13(1)-Oxo-magnesium-protoporphyrin IX 13-monomethyl ester + NADP+ + 2 H2O (R06266, EC 1.14.13.81). Catalysed by magnesium-protoporphyrin IX monomethyl ester (oxidative) cyclase: COO91_01779, COO91_03121.
  13(1)-Oxo-magnesium-protoporphyrin IX 13-monomethyl ester => Divinylprotochlorophyllide. 13(1)-Oxo-magnesium-protoporphyrin IX 13-monomethyl ester + NADPH + H+ + Oxygen <=> Divinylprotochlorophyllide + NADP+ + 2 H2O (R06267, EC 1.14.13.81). Catalysed by magnesium-protoporphyrin IX monomethyl ester (oxidative) cyclase: COO91_01779, COO91_03121.
  Protochlorophyllide => Chlorophyllide. Chlorophyllide + NADP+ <=> Protochlorophyllide + NADPH + H+ (R03845, EC 1.3.1.33). Catalysed by protochlorophyllide reductase: COO91_04669.
  Chlorophyllide => Chlorophyll a. Chlorophyllide + Phytyl diphosphate <=> Chlorophyll a + Diphosphate (R06284, EC 2.5.1.62). Catalysed by chlorophyll/bacteriochlorophyll a synthase: COO91_06421.
  Bacteriochlorophyllide b => Geranylgeranyl bacteriochlorophyllide b. Bacteriochlorophyllide b + Geranylgeranyl diphosphate <=> Geranylgeranyl bacteriochlorophyllide b + Diphosphate (R11517, EC 2.5.1.133). Catalysed by chlorophyll/bacteriochlorophyll a synthase: COO91_06421.
  Geranylgeranyl bacteriochlorophyllide b => Bacteriochlorophyll b. Geranylgeranyl bacteriochlorophyllide b + 3 NADPH + 3 H+ <=> Bacteriochlorophyll b + 3 NADP+ (R11518, EC 1.3.1.111). Catalysed by geranylgeranyl diphosphate/geranylgeranyl-bacteriochlorophyllide a reductase: COO91_03837.
  Bacteriochlorophyllide a => Geranylgeranyl bacteriochlorophyllide a. Geranylgeranyl diphosphate + Bacteriochlorophyllide a <=> Geranylgeranyl bacteriochlorophyllide a + Diphosphate (R11514, EC 2.5.1.133). Catalysed by chlorophyll/bacteriochlorophyll a synthase: COO91_06421.
  Geranylgeranyl bacteriochlorophyllide a => Bacteriochlorophyll a. Bacteriochlorophyll a + 3 NADP+ <=> Geranylgeranyl bacteriochlorophyllide a + 3 NADPH + 3 H+ (R11226, EC 1.3.1.111). Catalysed by geranylgeranyl diphosphate/geranylgeranyl-bacteriochlorophyllide a reductase: COO91_03837.
  Chlorophyllide b => Chlorophyll b. Chlorophyllide b + Phytyl diphosphate <=> Chlorophyll b + Diphosphate (R09067, EC 2.5.1.62). Catalysed by chlorophyll/bacteriochlorophyll a synthase: COO91_06421.
  Protochlorophyllide => Chlorophyllide. Chlorophyllide + Oxidized ferredoxin + 2 ADP + 2 Orthophosphate <=> Protochlorophyllide + Reduced ferredoxin + 2 ATP + 2 H2O (R06282, EC 1.3.7.7). Catalysed by light-independent protochlorophyllide reductase subunit L: COO91_06713; light-independent protochlorophyllide reductase subunit N: COO91_06715; light-independent protochlorophyllide reductase subunit B: COO91_03568.
  Divinylprotochlorophyllide => Divinyl chlorophyllide a. Divinyl chlorophyllide a + NADP+ <=> Divinylprotochlorophyllide + NADPH + H+ (R06286, EC 1.3.1.33). Catalysed by protochlorophyllide reductase: COO91_04669.
  Divinylprotochlorophyllide => Protochlorophyllide. Protochlorophyllide + 2 Oxidized ferredoxin <=> Divinylprotochlorophyllide + 2 Reduced ferredoxin + 2 H+ (R11519, EC 1.3.7.13). Catalysed by 3,8-divinyl protochlorophyllide a 8-vinyl-reductase (ferredoxin): COO91_08888.
  Fe2+ => Fe3+. Oxygen + 4 Fe2+ + 4 H+ <=> 4 Fe3+ + 2 H2O (R00078, EC 1.16.3.1). Catalysed by bacterioferritin: COO91_07425.
  Biliverdin => Bilirubin. Bilirubin + NAD+ <=> Biliverdin + NADH + H+ (R02391, EC 1.3.1.24). Catalysed by biliverdin reductase: COO91_03826.
  Biliverdin => Bilirubin. Bilirubin + NADP+ <=> Biliverdin + NADPH + H+ (R02393, EC 1.3.1.24). Catalysed by biliverdin reductase: COO91_03826.
  Biliverdin => (3Z)-Phycocyanobilin. Biliverdin + 4 Reduced ferredoxin <=> (3Z)-Phycocyanobilin + 4 Oxidized ferredoxin (R05817, EC 1.3.7.5). Catalysed by phycocyanobilin:ferredoxin oxidoreductase: COO91_03603, COO91_07958, COO91_07959.
  Biliverdin => 15,16-Dihydrobiliverdin. Biliverdin + Reduced ferredoxin <=> 15,16-Dihydrobiliverdin + Oxidized ferredoxin (R05818, EC 1.3.7.2). Catalysed by 15,16-dihydrobiliverdin:ferredoxin oxidoreductase: COO91_10293.
  15,16-Dihydrobiliverdin => (3Z)-Phycoerythrobilin. 15,16-Dihydrobiliverdin + Reduced ferredoxin <=> (3Z)-Phycoerythrobilin + Oxidized ferredoxin (R05819, EC 1.3.7.3). Catalysed by phycoerythrobilin:ferredoxin oxidoreductase: COO91_10292.
  Heme => Heme O. Heme + H2O + trans,trans-Farnesyl diphosphate <=> Heme O + Diphosphate (R07411, EC 2.5.1.141). Catalysed by heme o synthase: COO91_03030.
  Heme O => Heme A. Heme O + H2O + 2 Acceptor <=> Heme A + 2 Reduced acceptor (R07412, EC 1.17.99.9). Catalysed by heme a synthase: COO91_03029.
  Heme => Biliverdin + Fe2+. Heme + 6 Reduced ferredoxin + 3 Oxygen + 6 H+ <=> Biliverdin + Fe2+ + CO + 6 Oxidized ferredoxin + 3 H2O (R11579, EC 1.14.15.20). Catalysed by heme oxygenase (biliverdin-producing, ferredoxin): COO91_03120, COO91_05107.
  Heme => Biliverdin-IX-delta + Fe2+. Heme + 3 Reduced acceptor + 3 Oxygen <=> Biliverdin-IX-delta + CO + Fe2+ + 3 Acceptor + 3 H2O (R11816, EC 1.14.99.58). Catalysed by heme oxygenase (biliverdin-IX-beta and delta-forming): COO91_02097.
  Heme => Biliverdin-IX-beta + Fe2+. Heme + 3 Reduced acceptor + 3 Oxygen <=> Biliverdin-IX-beta + CO + Fe2+ + 3 Acceptor + 3 H2O (R11817, EC 1.14.99.58). Catalysed by heme oxygenase (biliverdin-IX-beta and delta-forming): COO91_02097.
  Cob(I)alamin => Cobamide coenzyme. ATP + Cob(I)alamin <=> Triphosphate + Cobamide coenzyme (R01492, EC 2.5.1.17). Catalysed by cob(I)alamin adenosyltransferase: COO91_03264; cob(I)alamin adenosyltransferase: COO91_04226, COO91_06186.
  Cobinamide => Adenosyl cobinamide. ATP + Cobinamide <=> Triphosphate + Adenosyl cobinamide (R07268, EC 2.5.1.17). Catalysed by cob(I)alamin adenosyltransferase: COO91_03264; cob(I)alamin adenosyltransferase: COO91_04226, COO91_06186.

Modules complete in this genome
  Heme biosynthesis, plants and bacteria, glutamate => heme (M00121)
